Nucleotides and nucleic acids in Carnobacterium gallinarum DSM 4847 MT44
Subsystem of EMBL GEMs Carnobacterium gallinarum DSM 4847 MT44, a genome-scale metabolic model of Carnobacterium gallinarum DSM 4847 MT44. It holds 12 reactions and 7 genes.
The model file names no subsystems; reactions are grouped by the subsystem or pathway that their identifiers have in BiGG, VMH, KEGG or MetaCyc, so a group may be only a fragment of its pathway.

- H2O + 3'-AMP => Adenosine + Phosphate in the cytosol. 3  nucleotidase  3  AMP (EC 3.1.3.6), encoded by WP_034564082.1.
- H2O + 3'-UMP => Phosphate + Uridine in the cytosol. 3  nucleotidase  3  UMP (EC 3.1.3.6), encoded by WP_034564082.1.
- H2O + 3'-cmp => Cytidine + Phosphate in the cytosol. 3  nucleotidase  3  cMP (EC 3.1.3.6), encoded by WP_034564082.1.
- H2O + 3'-GMP => Guanosine + Phosphate in the cytosol. 3  nucleotidase  guanosine 3  phosphate (EC 3.1.3.6), encoded by WP_034564082.1.
- ATP + Deoxycytidine => ADP + DCMP + H+ in the cytosol. Deoxycytidine kinase (EC 2.7.1.145, 2.7.1.213, 2.7.1.74), encoded by WP_034560117.1.
- GTP + NAD+ => GDP + H+ + NADP+ in the cytosol. NAD kinase  GTP (EC 2.7.1.23), encoded by WP_034558870.1.
- DATP + NAD+ => DADP + H+ + NADP+ in the cytosol. NAD kinase  dATP (EC 2.7.1.23), encoded by WP_034558870.1.
- DGTP + NAD+ => DGDP + H+ + NADP+ in the cytosol. NAD kinase  dGTP (EC 2.7.1.23), encoded by WP_034558870.1.
- DCTP + NAD+ => DCDP + H+ + NADP+ in the cytosol. NAD kinase  dCTP (EC 2.7.1.23), encoded by WP_034558870.1.
- DTTP + NAD+ => DTDP + H+ + NADP+ in the cytosol. NAD kinase  dTTP (EC 2.7.1.23), encoded by WP_034558870.1.
- ATP + N2-Formyl-N1-(5-phospho-D-ribosyl)glycinamide + L-Glutamine + H2O => ADP + 2-(Formamido)-N1-(5-phospho-D-ribosyl)acetamidine + L-Glutamate + 2 H+ + Phosphate in the cytosol. Phosphoribosylformylglycinamidine synthase (EC 6.3.5.3), encoded by WP_034560184.1 and WP_034560185.1 and WP_034560187.1.
- ATP + 2-(Formamido)-N1-(5-phospho-D-ribosyl)acetamidine => ADP + 5-amino-1-(5-phospho-D-ribosyl)imidazole + H+ + Phosphate in the cytosol. Phosphoribosylaminoimidazole synthetase (EC 6.3.3.1), encoded by WP_034560181.1.

Genes: WP_034564082.1, WP_034560117.1, WP_034558870.1, WP_034560181.1, WP_034560184.1, WP_034560185.1, WP_034560187.1